# Protein translocation > nucleus > nucleocytoplasmic transport > nuclear pore complex (NPC) > outer ring > scaffold nucleoporin (ELYS)

Organism: Eragrostis curvula
Source: MapMan bin assignment (PLAZA 5.0)

Genes assigned to this bin (1):
- EJB05_04635

Identifier: 23.5.1.1.1.10
Parent bin: Protein translocation > nucleus > nucleocytoplasmic transport > nuclear pore complex (NPC) > outer ring
